A KEGG organism pathway
Organism: Cupriavidus pinatubonensis JMP134 (Prokaryotes > Bacteria > Betaproteobacteria > Cupriavidus)
Derived from the reference map by orthology, which does not show that the pathway is active here.

## Reaction sequence 1
1) Pimeloyl-[acyl-carrier protein] => 8-Amino-7-oxononanoate. Pimeloyl-[acyl-carrier protein] + L-Alanine <=> 8-Amino-7-oxononanoate + Acyl-carrier protein + CO2 (R10124, EC 2.3.1.47). Catalysed by 8-amino-7-oxononanoate synthase: Reut_A0148.
2) New starting compound: Pimeloyl-CoA => 8-Amino-7-oxononanoate. Pimeloyl-CoA + L-Alanine <=> 8-Amino-7-oxononanoate + CoA + CO2 (R03210, EC 2.3.1.47). Catalysed by 8-amino-7-oxononanoate synthase: Reut_A0148.
3) 8-Amino-7-oxononanoate => 7,8-Diaminononanoate. S-Adenosyl-L-methionine + 8-Amino-7-oxononanoate <=> S-Adenosyl-4-methylthio-2-oxobutanoate + 7,8-Diaminononanoate (R03231, EC 2.6.1.62). Catalysed by adenosylmethionine---8-amino-7-oxononanoate aminotransferase: Reut_A0147.
4) 7,8-Diaminononanoate => Dethiobiotin. ATP + 7,8-Diaminononanoate + CO2 <=> ADP + Orthophosphate + Dethiobiotin (R03182, EC 6.3.3.3). Catalysed by dethiobiotin synthetase: Reut_A0149.
5) Dethiobiotin => Biotin. Dethiobiotin + Sulfur donor + 2 S-Adenosyl-L-methionine + 2 e- + 2 H+ <=> Biotin + 2 L-Methionine + 2 5'-Deoxyadenosine (R01078, EC 2.8.1.6). Catalysed by biotin synthase: Reut_A0150.

## Reaction sequence 2 (genes listed for only part of it)
1) Malonyl-[acyl-carrier protein] => Malonyl-[acp] methyl ester. S-Adenosyl-L-methionine + Malonyl-[acyl-carrier protein] <=> S-Adenosyl-L-homocysteine + Malonyl-[acp] methyl ester (R09543, EC 2.1.1.197). Catalysed by malonyl-CoA O-methyltransferase: Reut_A0312.
2) Malonyl-[acp] methyl ester => 3-Ketoglutaryl-[acp] methyl ester. Malonyl-[acp] methyl ester + Malonyl-[acyl-carrier protein] <=> 3-Ketoglutaryl-[acp] methyl ester + CO2 + Acyl-carrier protein (R10115, EC 2.3.1.179, 2.3.1.41). Catalysed by 3-oxoacyl-[acyl-carrier-protein] synthase I: Reut_B3927; 3-oxoacyl-[acyl-carrier-protein] synthase II: Reut_A2261.
3) 3-Ketoglutaryl-[acp] methyl ester => 3-Hydroxyglutaryl-[acp] methyl ester. 3-Ketoglutaryl-[acp] methyl ester + NADPH + H+ <=> 3-Hydroxyglutaryl-[acp] methyl ester + NADP+ (R10116, EC 1.1.1.100). Catalysed by 3-oxoacyl-[acyl-carrier protein] reductase: Reut_A1622, Reut_A2263, Reut_A2505, Reut_A2616, Reut_A2858, Reut_B3486, Reut_B3848, Reut_B3871, Reut_B3935, Reut_B4170, Reut_B4557, Reut_B4754, Reut_C6224, Reut_C6276, Reut_C6404.
4) 3-Hydroxyglutaryl-[acp] methyl ester => Enoylglutaryl-[acp] methyl ester. 3-Hydroxyglutaryl-[acp] methyl ester <=> Enoylglutaryl-[acp] methyl ester + H2O (R10117, EC 4.2.1.59). Catalysed by 3-hydroxyacyl-[acyl-carrier-protein] dehydratase: Reut_A1870.
5) Enoylglutaryl-[acp] methyl ester => Glutaryl-[acp] methyl ester. Enoylglutaryl-[acp] methyl ester + NADPH + H+ <=> Glutaryl-[acp] methyl ester + NADP+ (R10118, EC 1.3.1.10). Catalysed by enoyl-[acyl-carrier protein] reductase I: Reut_A0628, Reut_A2130.
6) Glutaryl-[acp] methyl ester => 3-Ketopimeloyl-[acp] methyl ester. Glutaryl-[acp] methyl ester + Malonyl-[acyl-carrier protein] <=> 3-Ketopimeloyl-[acp] methyl ester + CO2 + Acyl-carrier protein (R10119, EC 2.3.1.179, 2.3.1.41). Catalysed by 3-oxoacyl-[acyl-carrier-protein] synthase I: Reut_B3927; 3-oxoacyl-[acyl-carrier-protein] synthase II: Reut_A2261.
7) 3-Ketopimeloyl-[acp] methyl ester => 3-Hydroxypimeloyl-[acp] methyl ester. 3-Ketopimeloyl-[acp] methyl ester + NADPH + H+ <=> 3-Hydroxypimeloyl-[acp] methyl ester + NADP+ (R10120, EC 1.1.1.100). Catalysed by 3-oxoacyl-[acyl-carrier protein] reductase: Reut_A1622, Reut_A2263, Reut_A2505, Reut_A2616, Reut_A2858, Reut_B3486, Reut_B3848, Reut_B3871, Reut_B3935, Reut_B4170, Reut_B4557, Reut_B4754, Reut_C6224, Reut_C6276, Reut_C6404.
8) 3-Hydroxypimeloyl-[acp] methyl ester => Enoylpimeloyl-[acp] methyl ester. 3-Hydroxypimeloyl-[acp] methyl ester <=> Enoylpimeloyl-[acp] methyl ester + H2O (R10121, EC 4.2.1.59). Catalysed by 3-hydroxyacyl-[acyl-carrier-protein] dehydratase: Reut_A1870.
9) Enoylpimeloyl-[acp] methyl ester => Pimeloyl-[acyl-carrier protein] methyl ester. Enoylpimeloyl-[acp] methyl ester + NADPH + H+ <=> Pimeloyl-[acyl-carrier protein] methyl ester + NADP+ (R10122, EC 1.3.1.10). Catalysed by enoyl-[acyl-carrier protein] reductase I: Reut_A0628, Reut_A2130.
10) Pimeloyl-[acyl-carrier protein] methyl ester => Pimeloyl-[acyl-carrier protein]. Reaction R09725. No gene is listed for this step.

## Further reactions
* 8-Amino-7-(carboxyamino)nonanoate => Dethiobiotin. 8-Amino-7-(carboxyamino)nonanoate + ATP <=> Dethiobiotin + ADP + Orthophosphate (R12934, EC 6.3.3.3). Catalysed by dethiobiotin synthetase: Reut_A0149.
* Biotin => Biotinyl-5'-AMP. ATP + Biotin <=> Diphosphate + Biotinyl-5'-AMP (R01074, EC 6.3.4.15). Catalysed by BirA family transcriptional regulator, biotin operon repressor / biotin---[acetyl-CoA-carboxylase] ligase: Reut_A0102.
* Biotinyl-5'-AMP => Holo-[carboxylase]. Biotinyl-5'-AMP + Apo-[carboxylase] <=> AMP + Holo-[carboxylase] (R05145, EC 6.3.4.15). Catalysed by BirA family transcriptional regulator, biotin operon repressor / biotin---[acetyl-CoA-carboxylase] ligase: Reut_A0102.
* Biotin sulfoxide => Biotin. Biotin sulfoxide + NADPH + H+ <=> Biotin + NADP+ + H2O (R10127, EC 1.-.-.-). Catalysed by biotin/methionine sulfoxide reductase: Reut_B5717.

## Compounds on the reference map, across all species
L-Lysine; Urea; Biotin; 7,8-Diaminononanoate; Pimeloyl-CoA; 8-Amino-7-oxononanoate; Malonyl-[acyl-carrier protein]; Biotinyl-CoA; Dethiobiotin; Pimelate; Biocytin; Biotinyl-5'-AMP; Holo-[carboxylase]; Malonyl-[acp] methyl ester; Pimeloyl-[acyl-carrier protein]; Pimeloyl-[acyl-carrier protein] methyl ester; 3-Ketoglutaryl-[acp] methyl ester; 3-Hydroxyglutaryl-[acp] methyl ester; Enoylglutaryl-[acp] methyl ester; Glutaryl-[acp] methyl ester; 3-Ketopimeloyl-[acp] methyl ester; 3-Hydroxypimeloyl-[acp] methyl ester; Enoylpimeloyl-[acp] methyl ester; Bisnorbiotin; Tetranorbiotin; Biotin sulfoxide; Biotin sulfone; Long-chain acyl-[acyl-carrier protein]; 8-Amino-7-(carboxyamino)nonanoate

Name of this pathway: Biotin metabolism - Cupriavidus pinatubonensis JMP134
KEGG pathway reu00780
Class: Metabolism > Metabolism of cofactors and vitamins

Biotin (vitamin H or vitamin B7) is the essential cofactor of biotin-dependent carboxylases, such as pyruvate carboxylase and acetyl-CoA carboxylase. Mammals cannot synthesize biotin, while in bacteria, fungi, and plants it is synthesized from pimelate thioester through different pathways. In E. coli and many organisms, pimelate thioester is derived from malonyl-ACP. The pathway starts with the methylation to malonyl-ACP methyl ester, followed by the fatty acid chain elongation cycle to form pimeloyl-ACP methyl ester, which is then demethylated to form pimeloyl-ACP. Pimeloyl-ACP is converted to biotin through the final four steps in the biotin bicyclic ring assembly, which are conserved among biotin-producing organisms. In B. subtilis, biotin is derived from pimeloyl-ACP formed by oxidative cleavage of long-chain acyl-ACPs. Some bacteria synthesize biotin from pimeloyl-CoA derived from pimelate. Biotin is covalently attached to biotin-dependent carboxylase by biotin protein ligase, also known as holocarboxylase synthase in mammals, to form an active holocarboxylase. After degradation of the biotinylated carboxylase into biocytin, it is further degraded by biotinidase to release free biotin, which is recycled in holocarboxylase synthesis. Biotin is catabolized by beta-oxidation of the valeric acid side chain or oxidation of sulfur in the heterocyclic ring.

## Modules complete in this genome
* Biotin biosynthesis, pimeloyl-ACP/CoA => biotin (M00123)

## Related pathways
* Fatty acid biosynthesis; Lysine degradation
